# Fructose and mannose metabolism - Conexibacter woesei
KEGG pathway cwo00051
Organism: Conexibacter woesei (Prokaryotes > Bacteria > Actinomycetota > Conexibacter)
The steps and any description are KEGG's general ones. This genome's genes are matched to them by orthology.
Class: Metabolism > Carbohydrate metabolism

[GDP-Man biosynthesis, Fru-6P => GDP-Man (module M01000, complete in this genome)]
(1) D-Fructose 6-phosphate <=> D-Mannose 6-phosphate. D-Mannose 6-phosphate <=> D-Fructose 6-phosphate (R00772, EC 5.3.1.8). Catalysed by mannose-6-phosphate isomerase: Cwoe_0298; glucose/mannose-6-phosphate isomerase: Cwoe_4612.
(2) D-Mannose 6-phosphate <=> D-Mannose 1-phosphate (R01818, EC 5.4.2.8). Catalysed by phosphomannomutase: Cwoe_3174.
(3) D-Mannose 1-phosphate => GDP-mannose. GTP + D-Mannose 1-phosphate <=> Diphosphate + GDP-mannose (R00885, EC 2.7.7.13). Catalysed by mannose-1-phosphate guanylyltransferase: Cwoe_4613, Cwoe_4603.

[Further reactions]
* GDP-mannose => GDP-4-dehydro-6-deoxy-D-mannose. GDP-mannose <=> GDP-4-dehydro-6-deoxy-D-mannose + H2O (R00888, EC 4.2.1.47). Catalysed by GDPmannose 4,6-dehydratase: Cwoe_5497, Cwoe_5495.
* D-Fructose => D-Fructose 6-phosphate. ATP + D-Fructose <=> ADP + D-Fructose 6-phosphate (R00760, EC 2.7.1.4). Catalysed by fructokinase: Cwoe_0796.
* D-Fructose 6-phosphate => D-Fructose 1,6-bisphosphate. ATP + D-Fructose 6-phosphate <=> ADP + D-Fructose 1,6-bisphosphate (R00756, EC 2.7.1.11). Catalysed by ATP-dependent phosphofructokinase / diphosphate-dependent phosphofructokinase: Cwoe_2862.
* D-Fructose 1,6-bisphosphate => D-Fructose 6-phosphate. D-Fructose 1,6-bisphosphate + H2O <=> D-Fructose 6-phosphate + Orthophosphate (R00762, EC 3.1.3.11). Catalysed by fructose-1,6-bisphosphatase II: Cwoe_4688.
* D-Fructose 6-phosphate <=> D-Fructose 1,6-bisphosphate. Diphosphate + D-Fructose 6-phosphate <=> Orthophosphate + D-Fructose 1,6-bisphosphate (R00764, EC 2.7.1.90). Catalysed by ATP-dependent phosphofructokinase / diphosphate-dependent phosphofructokinase: Cwoe_2862.
* D-Fructose 1,6-bisphosphate <=> D-Glyceraldehyde 3-phosphate. D-Fructose 1,6-bisphosphate <=> Glycerone phosphate + D-Glyceraldehyde 3-phosphate (R01068, EC 4.1.2.13). Catalysed by fructose-bisphosphate aldolase, class I: Cwoe_0362.
* D-Glyceraldehyde 3-phosphate <=> Glycerone phosphate (R01015, EC 5.3.1.1). Catalysed by triosephosphate isomerase (TIM): Cwoe_4528.
* D-Fructose 1-phosphate <=> Glycerone phosphate + D-Glyceraldehyde (R02568, EC 4.1.2.13). Catalysed by fructose-bisphosphate aldolase, class I: Cwoe_0362.
* D-Fructose 1-phosphate => D-Fructose 1,6-bisphosphate. ATP + D-Fructose 1-phosphate <=> ADP + D-Fructose 1,6-bisphosphate (R13203, EC 2.7.1.56). Catalysed by 1-phosphofructokinase: Cwoe_1873.
* L-Rhamnose <=> L-Rhamnulose (R02437, EC 5.3.1.14). Catalysed by L-rhamnose isomerase / sugar isomerase: Cwoe_4811.
* L-Rhamnulose => L-Rhamnulose 1-phosphate. ATP + L-Rhamnulose <=> ADP + L-Rhamnulose 1-phosphate (R03014, EC 2.7.1.5). Catalysed by rhamnulokinase: Cwoe_4812.
* 2,4-Diketo-3-deoxy-L-fuconate => (S)-Lactate. 2,4-Diketo-3-deoxy-L-fuconate + H2O <=> (S)-Lactate + Pyruvate (R10691, EC 3.7.1.26). Catalysed by 2,4-didehydro-3-deoxy-L-rhamnonate hydrolase: Cwoe_3892.
* D-Sorbitol <=> D-Fructose. D-Sorbitol + NAD+ <=> D-Fructose + NADH + H+ (R00875, EC 1.1.1.14). Catalysed by L-iditol 2-dehydrogenase: Cwoe_5082, Cwoe_3935.
* alpha-D-Glucose <=> D-Fructose (R00878, EC 5.3.1.5). Catalysed by xylose isomerase: Cwoe_1262.
* L-Fucose <=> L-Fuculose (R03163, EC 5.3.1.25, 5.3.1.3). Catalysed by L-fucose/D-arabinose isomerase: Cwoe_3985.
* L-Fuculose 1-phosphate => (S)-Lactaldehyde + Glycerone phosphate. L-Fuculose 1-phosphate <=> Glycerone phosphate + (S)-Lactaldehyde (R02262, EC 4.1.2.17). Catalysed by L-fuculose-phosphate aldolase: Cwoe_4089, Cwoe_4135.
* D-Allose 6-phosphate <=> D-Allulose 6-phosphate (R09030, EC 5.3.1.6). Catalysed by ribose 5-phosphate isomerase B: Cwoe_4630, Cwoe_4690, Cwoe_3169, Cwoe_0621.
* D-Mannitol 1-phosphate <=> Mannitol. D-Mannitol 1-phosphate + H2O <=> Mannitol + Orthophosphate (R02167, EC 3.1.3.22). Catalysed by mannitol-1-/sugar-/sorbitol-6-phosphatase: Cwoe_3319.

[Modules complete in this genome]
* GDP-Man biosynthesis, Fru-6P => GDP-Man (M01000)
